One subsystem of AGORA2 Cloacibacillus evryensis DSM 19522, a genome-scale metabolic model of Cloacibacillus evryensis DSM 19522, version 2.01: 10 reactions and 6 genes.

1. 3,4-Dihydroxy-2-butanone-4-phosphate synthase, EC 4.1.99.12
   D-ribulose 5-phosphate(2-) -> 3,4-dihydroxy-2-butanone 4-phosphate + Formate + H+  (cytosol)
   Genes: g.216301.CDS.1495 and g.216301.CDS.1495

2. riboflavin synthase, EC 2.5.1.9
   4-(1-D-Ribitylamino)-5-aminouracil + 3,4-dihydroxy-2-butanone 4-phosphate -> 6,7-Dimethyl-8-(1-D-ribityl)lumazine + 2 H2O + phosphate  (cytosol)
   Genes: g.216301.CDS.1428

3. riboflavin synthase, EC 2.5.1.9
   2 6,7-Dimethyl-8-(1-D-ribityl)lumazine -> 4-(1-D-Ribitylamino)-5-aminouracil + Riboflavin  (cytosol)
   Genes: g.216301.CDS.1292

4. Riboflavin Kinase, EC 2.7.1.26
   ATP + Riboflavin -> ADP + FMN + H+  (cytosol)
   Genes: g.216301.CDS.1181 and g.216301.CDS.1181

5. FMN Adenylyltransferase, EC 2.7.7.2
   ATP + FMN + H+ -> FAD + Diphosphate  (cytosol)
   Genes: g.216301.CDS.1181 and g.216301.CDS.1181

6. GTP cyclohydrolase II, EC 3.5.4.25
   GTP + 3 H2O -> 2,5-Diamino-6-hydroxy-4-(5-phosphoribosylamino)-pyrimidine + Formate + 2 H+ + Diphosphate  (cytosol)
   Genes: g.216301.CDS.1495

7. diaminohydroxyphosphoribosylaminopyrimidine deaminase, EC 3.5.4.26
   2,5-Diamino-6-hydroxy-4-(5-phosphoribosylamino)-pyrimidine + H2O + H+ -> 5-Amino-6-(5-phosphoribosylamino)uracil + Ammonium  (cytosol)
   Genes: g.216301.CDS.1735 and g.216301.CDS.1735

8. 5-amino-6-(5-phosphoribosylamino)uracil reductase, EC 1.1.1.193
   5-Amino-6-(5-phosphoribosylamino)uracil + H+ + NADPH -> 5-Amino-6-(5-phosphoribitylamino)uracil + NADP+  (cytosol)
   Genes: g.216301.CDS.1735 or g.216301.CDS.1735

9. pyrimidine phosphatase, EC 3.1.3.-
   5-Amino-6-(5-phosphoribitylamino)uracil + H2O -> 4-(1-D-Ribitylamino)-5-aminouracil + phosphate  (cytosol)

10. GTP diphosphokinase, EC 2.7.6.5
   ATP + GTP -> AMP + Guanosine 3-diphosphate 5-triphosphate + H+  (cytosol)
   Genes: g.216301.CDS.2738

Subsystem: Vitamin B2 metabolism